Coenzyme A biosynthesis in Paraburkholderia megapolitana

Class: Cofactor biosynthesis. Proteins placed by automatic annotation (unreviewed entries).

Sub-pathway: CoA from (R)-pantothenate
Step 1 of 5: pantothenate kinase (EC 2.7.1.33). Genes: coaX (SAMN05192543_102154, A0A1I3FW16)
  (R)-pantothenate + ATP = (R)-4'-phosphopantothenate + ADP + H(+) [RHEA:16373]
Step 3 of 5: phosphopantothenoylcysteine decarboxylase (EC 4.1.1.36); phosphopantothenate--cysteine ligase (CTP) (EC 6.3.2.5). Genes: coaBC (SAMN05192543_103320, A0A1I3ILP7)
  N-[(R)-4-phosphopantothenoyl]-L-cysteine + H(+) = (R)-4'-phosphopantetheine + CO2 [RHEA:16793]
  (R)-4'-phosphopantothenate + L-cysteine + CTP = N-[(R)-4-phosphopantothenoyl]-L-cysteine + CMP + diphosphate + H(+) [RHEA:19397]
Step 4 of 5: pantetheine-phosphate adenylyltransferase (EC 2.7.7.3). Genes: coaD (SAMN05192543_102249, A0A1I3G2N8)
  (R)-4'-phosphopantetheine + ATP + H(+) = 3'-dephospho-CoA + diphosphate [RHEA:19801]
Step 5 of 5: dephospho-CoA kinase (EC 2.7.1.24). Genes: coaE (SAMN05192543_10331, A0A1I3I241)
  3'-dephospho-CoA + ATP = ADP + CoA + H(+) [RHEA:18245]
